MapMan bin: Cell cycle organisation > mitosis and meiosis > meiotic recombination > meiotic double strand break initiation > accessory protein (PRD1/MEI1)
Species: Populus trichocarpa
Database: MapMan bin assignment (PLAZA 5.0)
Identifier: 13.3.5.2.2
Parent bin: Cell cycle organisation > mitosis and meiosis > meiotic recombination > meiotic double strand break initiation

Genes assigned to this bin (1):
- LOC7466185 (protein PUTATIVE RECOMBINATION INITIATION DEFECT 1)
